Protein pupylation in Gordonia desulfuricans

Class: Protein modification. Proteins placed by automatic annotation (unreviewed entries).

Other members. Genes: pafA (GYA93_07110, A0A7K3LMR7)
